# Carbapenem biosynthesis - Streptococcus sanguinis
KEGG pathway ssa00332
Organism: Streptococcus sanguinis (Prokaryotes > Bacteria > Bacilli > Streptococcus)
Derived from the reference map by orthology, which does not show that the pathway is active here.
Class: Metabolism > Biosynthesis of other secondary metabolites

Reactions:
* L-Glutamate => L-Glutamyl 5-phosphate. ATP + L-Glutamate <=> ADP + L-Glutamyl 5-phosphate (R00239, EC 2.7.2.11). Catalysed by glutamate 5-kinase: proB (SSA_1072).
* L-Glutamyl 5-phosphate => L-Glutamate 5-semialdehyde. L-Glutamate 5-semialdehyde + Orthophosphate + NADP+ <=> L-Glutamyl 5-phosphate + NADPH + H+ (R03313, EC 1.2.1.41). Catalysed by glutamate-5-semialdehyde dehydrogenase: proA (SSA_1073).
